Ascorbate and aldarate metabolism - Crotalus tigris (Tiger rattlesnake)
KEGG pathway ctig00053
Organism: Crotalus tigris (Tiger rattlesnake) (Eukaryotes > Animals > Reptiles > Squamata)
Derived from the reference map by orthology, which does not show that the pathway is active here.
Class: Metabolism > Carbohydrate metabolism

[Ascorbate biosynthesis, animals, glucose-1P => ascorbate (module M00129, partly present)]
1. D-Glucose 1-phosphate => UDP-glucose. UTP + D-Glucose 1-phosphate <=> Diphosphate + UDP-glucose (R00289, EC 2.7.7.9). Catalysed by UTP--glucose-1-phosphate uridylyltransferase: UGP2 (120307843).
2. UDP-glucose => UDP-glucuronate. UDP-glucose + H2O + 2 NAD+ <=> UDP-glucuronate + 2 NADH + 2 H+ (R00286, EC 1.1.1.22). Catalysed by UDPglucose 6-dehydrogenase: UGDH (120299934).
3. UDP-glucuronate <=> beta-D-Glucuronoside. UDP-glucuronate + ROH <=> UDP + beta-D-Glucuronoside (R01383, EC 2.4.1.17). Catalysed by glucuronosyltransferase: 120319248.
4. beta-D-Glucuronoside => D-Glucuronate. H2O + beta-D-Glucuronoside <=> D-Glucuronate + Alcohol (R01478, EC 3.2.1.31). Catalysed by beta-glucuronidase: GUSB (120309256); klotho: KL (120299143).
5. D-Glucuronate <=> L-Gulonate. L-Gulonate + NADP+ <=> D-Glucuronate + NADPH + H+ (R01481, EC 1.1.1.2). Catalysed by alcohol dehydrogenase (NADP+): AKR1A1 (120310790).
6. L-Gulonate <=> L-Gulono-1,4-lactone. Reaction R02933. No gene is listed for this step.
7. L-Gulono-1,4-lactone => Ascorbate. L-Gulono-1,4-lactone + Oxygen <=> L-xylo-Hexulonolactone + Hydrogen peroxide (R03184, EC 1.1.3.8). Catalysed by L-gulonolactone oxidase: 120309115. Then: Ascorbate <=> L-xylo-Hexulonolactone (R00647). Non-enzymatic. Alternatively: L-Gulono-1,4-lactone + Oxygen <=> Ascorbate + Hydrogen peroxide (R10053, EC 1.1.3.8). Catalysed by L-gulonolactone oxidase: 120309115.

[Further reactions]
  myo-Inositol => D-Glucuronate. myo-Inositol + Oxygen <=> D-Glucuronate + H2O (R01184, EC 1.13.99.1). Catalysed by inositol oxygenase: MIOX (120296741).
  L-Galactose => L-Galactono-1,4-lactone. L-Galactose + NAD+ <=> L-Galactono-1,4-lactone + NADH + H+ (R07675, EC 1.1.1.122). Catalysed by D-threo-aldose 1-dehydrogenase: HSD17B14 (120304518).
  UDP-glucuronate => D-Glucuronate. UDP-glucuronate + H2O <=> UDP + D-Glucuronate (R08615, EC 2.4.1.17). Catalysed by glucuronosyltransferase: 120319248.
  D-Glucuronolactone <=> D-Glucarate. D-Glucuronolactone + NAD+ + 2 H2O <=> D-Glucarate + NADH + H+ (R02957, EC 1.2.1.3). Catalysed by aldehyde dehydrogenase (NAD+): ALDH16A1 (120304527), ALDH3A2 (120316530), ALDH2 (120316669); aldehyde dehydrogenase family 9 member A1: ALDH9A1 (120300230); aldehyde dehydrogenase family 7 member A1: ALDH7A1 (120304059).
  2,5-Dioxopentanoate <=> 2-Oxoglutarate. 2,5-Dioxopentanoate + NADP+ + H2O <=> 2-Oxoglutarate + NADPH + H+ (R00264, EC 1.2.1.3). Catalysed by aldehyde dehydrogenase (NAD+): ALDH16A1, ALDH3A2, ALDH2.
